A KEGG organism pathway
Organism: Actinomyces respiraculi (Prokaryotes > Bacteria > Actinomycetota > Actinomyces)
Derived from the reference map by orthology, which does not show that the pathway is active here.

## Reaction sequence 1
1. L-Aspartate => 4-Phospho-L-aspartate. ATP + L-Aspartate <=> ADP + 4-Phospho-L-aspartate (R00480, EC 2.7.2.4). Catalysed by aspartate kinase: ID810_11730.
2. 4-Phospho-L-aspartate => L-Aspartate 4-semialdehyde. L-Aspartate 4-semialdehyde + Orthophosphate + NADP+ <=> 4-Phospho-L-aspartate + NADPH + H+ (R02291, EC 1.2.1.11). Catalysed by aspartate-semialdehyde dehydrogenase: ID810_11725.
3. L-Aspartate 4-semialdehyde => (2S,4S)-4-Hydroxy-2,3,4,5-tetrahydrodipicolinate. L-Aspartate 4-semialdehyde + Pyruvate <=> (2S,4S)-4-Hydroxy-2,3,4,5-tetrahydrodipicolinate + H2O (R10147, EC 4.3.3.7). Catalysed by 4-hydroxy-tetrahydrodipicolinate synthase: ID810_02770, dapA (ID810_04960), ID810_08600.
4. (2S,4S)-4-Hydroxy-2,3,4,5-tetrahydrodipicolinate => 2,3,4,5-Tetrahydrodipicolinate. 2,3,4,5-Tetrahydrodipicolinate + NAD+ + H2O <=> (2S,4S)-4-Hydroxy-2,3,4,5-tetrahydrodipicolinate + NADH + H+ (R04198, EC 1.17.1.8). Catalysed by 4-hydroxy-tetrahydrodipicolinate reductase: ID810_04940. Alternatively: 2,3,4,5-Tetrahydrodipicolinate + NADP+ + H2O <=> (2S,4S)-4-Hydroxy-2,3,4,5-tetrahydrodipicolinate + NADPH + H+ (R04199, EC 1.17.1.8). Catalysed by 4-hydroxy-tetrahydrodipicolinate reductase: ID810_04940.
5. 2,3,4,5-Tetrahydrodipicolinate => L-2-Amino-6-oxoheptanedioate. L-2-Amino-6-oxoheptanedioate <=> 2,3,4,5-Tetrahydrodipicolinate + H2O (R04336). Non-enzymatic.
6. L-2-Amino-6-oxoheptanedioate <=> meso-2,6-Diaminoheptanedioate. meso-2,6-Diaminoheptanedioate + NADP+ + H2O <=> L-2-Amino-6-oxoheptanedioate + Ammonia + NADPH + H+ (R02755, EC 1.4.1.16). Catalysed by diaminopimelate dehydrogenase: ID810_01585.
7. meso-2,6-Diaminoheptanedioate => L-Lysine. meso-2,6-Diaminoheptanedioate <=> L-Lysine + CO2 (R00451, EC 4.1.1.20). Catalysed by diaminopimelate decarboxylase: lysA (ID810_02900).

## Reaction sequence 2 (genes listed for only part of it)
1. L-Aspartate => 4-Phospho-L-aspartate. Reaction R00480 (ID810_11730), as in step 1 of reaction sequence 1.
2. 4-Phospho-L-aspartate => L-Aspartate 4-semialdehyde. Reaction R02291 (ID810_11725), as in step 2 of reaction sequence 1.
3. L-Aspartate 4-semialdehyde => (2S,4S)-4-Hydroxy-2,3,4,5-tetrahydrodipicolinate. Reaction R10147 (ID810_02770, dapA, ID810_08600), as in step 3 of reaction sequence 1.
4. (2S,4S)-4-Hydroxy-2,3,4,5-tetrahydrodipicolinate => 2,3,4,5-Tetrahydrodipicolinate. Reaction R04198 (ID810_04940), as in step 4 of reaction sequence 1. Alternatively: Reaction R04199 (ID810_04940), as in step 4 of reaction sequence 1.
5. 2,3,4,5-Tetrahydrodipicolinate => N-Succinyl-2-L-amino-6-oxoheptanedioate. Succinyl-CoA + 2,3,4,5-Tetrahydrodipicolinate + H2O <=> CoA + N-Succinyl-2-L-amino-6-oxoheptanedioate (R04365, EC 2.3.1.117). Catalysed by 2,3,4,5-tetrahydropyridine-2,6-dicarboxylate N-succinyltransferase: ID810_01790.
6. N-Succinyl-2-L-amino-6-oxoheptanedioate <=> N-Succinyl-LL-2,6-diaminoheptanedioate. N-Succinyl-LL-2,6-diaminoheptanedioate + 2-Oxoglutarate <=> N-Succinyl-2-L-amino-6-oxoheptanedioate + L-Glutamate (R04475, EC 2.6.1.17). Catalysed by acetylornithine/N-succinyldiaminopimelate aminotransferase: ID810_05275.
7. N-Succinyl-LL-2,6-diaminoheptanedioate => LL-2,6-Diaminoheptanedioate. Reaction R02734. No gene is listed for this step.
8. LL-2,6-Diaminoheptanedioate <=> meso-2,6-Diaminoheptanedioate (R02735, EC 5.1.1.7). Catalysed by diaminopimelate epimerase: ID810_08120.
9. meso-2,6-Diaminoheptanedioate => L-Lysine. Reaction R00451 (lysA), as in step 7 of reaction sequence 1.

## Further reactions
- 2-Oxoadipate <=> L-2-Aminoadipate. L-2-Aminoadipate + 2-Oxoglutarate <=> 2-Oxoadipate + L-Glutamate (R01939, EC 2.6.1.39). Catalysed by 2-aminoadipate transaminase: ID810_12175.
- meso-2,6-Diaminoheptanedioate => UDP-N-acetylmuramoyl-L-alanyl-gamma-D-glutamyl-meso-2,6-diaminopimelate. ATP + UDP-N-acetylmuramoyl-L-alanyl-D-glutamate + meso-2,6-Diaminoheptanedioate <=> ADP + Orthophosphate + UDP-N-acetylmuramoyl-L-alanyl-gamma-D-glutamyl-meso-2,6-diaminopimelate (R02788, EC 6.3.2.13). Catalysed by UDP-N-acetylmuramoyl-L-alanyl-D-glutamate--2,6-diaminopimelate ligase: ID810_05025.
- UDP-N-acetylmuramoyl-L-alanyl-gamma-D-glutamyl-meso-2,6-diaminopimelate => UDP-N-acetylmuramoyl-L-alanyl-D-glutamyl-6-carboxy-L-lysyl-D-alanyl-D-alanine. ATP + UDP-N-acetylmuramoyl-L-alanyl-gamma-D-glutamyl-meso-2,6-diaminopimelate + D-Alanyl-D-alanine <=> ADP + Orthophosphate + UDP-N-acetylmuramoyl-L-alanyl-D-glutamyl-6-carboxy-L-lysyl-D-alanyl-D-alanine (R04617, EC 6.3.2.10). Catalysed by UDP-N-acetylmuramoyl-tripeptide--D-alanyl-D-alanine ligase: ID810_05030.
- L-Homoserine <=> L-Aspartate 4-semialdehyde. L-Homoserine + NAD+ <=> L-Aspartate 4-semialdehyde + NADH + H+ (R01773, EC 1.1.1.3). Catalysed by homoserine dehydrogenase: ID810_02930.
- L-Homoserine <=> L-Aspartate 4-semialdehyde. L-Homoserine + NADP+ <=> L-Aspartate 4-semialdehyde + NADPH + H+ (R01775, EC 1.1.1.3). Catalysed by homoserine dehydrogenase: ID810_02930.

This pathway is Lysine biosynthesis - Actinomyces respiraculi.
KEGG pathway arep00300
Class: Metabolism > Amino acid metabolism

## Modules complete in this genome
- Lysine biosynthesis, DAP dehydrogenase pathway, aspartate => lysine (M00526)
